Phosphonate and phosphinate metabolism - Brucella suis 1330
KEGG pathway bms00440
Organism: Brucella suis 1330 (Prokaryotes > Bacteria > Alphaproteobacteria > Brucella)
Derived from the reference map by orthology, which does not show that the pathway is active here.
Class: Metabolism > Metabolism of other amino acids

[Reactions]
- alpha-D-Ribose 1-methylphosphonate 5-triphosphate => alpha-D-Ribose 1-methylphosphonate 5-phosphate. alpha-D-Ribose 1-methylphosphonate 5-triphosphate + H2O <=> alpha-D-Ribose 1-methylphosphonate 5-phosphate + Diphosphate (R10186, EC 3.6.1.63). Catalysed by alpha-D-ribose 1-methylphosphonate 5-triphosphate diphosphatase: phnM (BR0860).
- alpha-D-Ribose 1,2-cyclic phosphate 5-phosphate => D-Ribose 1,5-bisphosphate. alpha-D-Ribose 1,2-cyclic phosphate 5-phosphate + H2O <=> D-Ribose 1,5-bisphosphate (R10205, EC 3.1.4.55). Catalysed by phosphoribosyl 1,2-cyclic phosphate phosphodiesterase: BR0997.
